Thymidylate biosynthesis in Gryllotalpicola protaetiae 2DFW10M-5

Genome GCF_003627055.1 (Actinomycetota); 4 of 7 orthologous groups present.

- Dcd, dCTP deaminase (COG0717; EC 3.5.4.13): D7I44_RS07405 (WP_120788906.1, 204 aa)
- Dut, dUTP pyrophosphatase (dUTPase) (COG0756; EC 3.6.1.23): D7I44_RS16760 (WP_120790533.1, 159 aa)
- ThyA, Thymidylate synthase (COG0207; EC 2.1.1.45): D7I44_RS16955 (WP_245980342.1, 253 aa)
- Tmk, Thymidylate kinase (COG0125; EC 2.7.4.9): D7I44_RS12130 (WP_120789735.1, 215 aa)
Not found in this genome: NrdD (COG1328), Dut2 (COG4508), ThyX (COG1351)
